Organism: Rattus norvegicus (translated from human by orthology)

Regulation collected from pathway and interaction resources:
1. Prkaca inhibits [this gene product] [HPRD, PhosphoPoint, PhosphoSite, SIGNOR, iPTMnet; PMID 10571231]
2. Signalling regulators without a cited paper, each activates [this gene product]: Etv4 [Wang]
3. Egr1 induces transcription of [this gene product] [ExTRI, NTNU.Curated, PAZAR, RegNetwork, TRED, TRRUST, DoRothEA confidence A; PMID 19842069, 7592648]
4. Etv4 induces transcription of [this gene product] [ExTRI, GEREDB, NTNU.Curated, RegNetwork, TRED, TRRUST, DoRothEA confidence A; PMID 19842069, 7592648]
5. A0A0G2JSI8 regulates transcription of [this gene product] [HTRIdb; PMID 20610535]
6. Binding partners, no direction known: Syn1 [HPRD, Lit-BM-17; PMID 10358015]

Target: A6IKX9
Identifier: A6IKX9